Organism: Davidia involucrata
Source: MapMan bin assignment (PLAZA 5.0)

Genes assigned to this bin (1):
- Dinv24260

MapMan bin: Protein homeostasis > proteolysis > cysteine-type peptidase activities > C50-class protease separase (AESP)
Identifier: 19.4.1.6
Parent bin: Protein homeostasis > proteolysis > cysteine-type peptidase activities
